Pathway: Base excision repair - Methanosarcina vacuolata
KEGG pathway mvc03410
Organism: Methanosarcina vacuolata (Prokaryotes > Archaea > Methanobacteriota > Methanosarcina)
Derived from the reference map by orthology, which does not show that the pathway is active here.
Class: Genetic Information Processing > Replication and repair

## Genes
- MSVAZ_2546: 8-oxoguanine DNA glycosylase [K03660; EC 3.2.2.-, 4.2.99.18]
- MSVAZ_0073: Endonuclease III [K10773; EC 3.2.2.-, 4.2.99.18]
- MSVAZ_2885: Endonuclease III [K10773; EC 3.2.2.-, 4.2.99.18]
- MSVAZ_3397: DNA polymerase sliding clamp protein PCNA [K04802]
- MSVAZ_3285: Flap structure-specific endonuclease [K04799; EC 3.1.-.-]
- MSVAZ_2465: ATP-dependent DNA ligase [K10747; EC 6.5.1.1, 6.5.1.6, 6.5.1.7]
- MSVAZ_2637: Uracil-DNA glycosylase, family 4 [K21929; EC 3.2.2.27]
- MSVAZ_1808: Exodeoxyribonuclease III [K01142; EC 3.1.11.2]
- MSVAZ_1620: Endonuclease IV [K01151; EC 3.1.21.2]
- MSVAZ_1358: Phosphoesterase [K07462; EC 3.1.-.-]
- MSVAZ_1361: Single-stranded-DNA-specific exonuclease RecJ [K07462; EC 3.1.-.-]
- MSVAZ_0439: Single-stranded-DNA-specific exonuclease RecJ [K07462; EC 3.1.-.-]
